# Necroptosis - Sturnus vulgaris (common starling)
KEGG pathway svg04217
Organism: Sturnus vulgaris (common starling) (Eukaryotes > Animals > Birds > Passeriformes)
Genes are placed on KEGG's reference pathway by orthology. The organism may not use every step.
Class: Cellular Processes > Cell growth and death

[Interactions and regulation (reference wiring, genes placed by orthology)]
* CYBB activates CAMK2G group (CAMK2G, CAMK2A, CAMK2D, CAMK2B).
* CAMK2G group indirectly activates the complex of SLC25A5/SLC25A4/SLC25A6 + VDAC1/VDAC2/VDAC3 + PPID.
* TNFSF10 activates TNFRSF10B.
* TNFRSF10B activates RIPK1.
* TNFRSF1A activates TRADD.
* TRADD binds TRAF2/TRAF5 and RIPK1.
* TRAF2/TRAF5 binds BIRC2/XIAP.
* BIRC2/XIAP inhibits RIPK1 by ubiquitination.
* SPATA2L/SPATA2/106860181 [SPATA2] activates CYLD/106855622 [CYLD].
* CYLD/106855622 [CYLD] activates RIPK1.
* FADD binds 106855086 [CASP8]/106855095 [CASP8].
* 106855086 [CASP8]/106855095 [CASP8] inhibits CYLD/106855622 [CYLD] and RIPK1.
* CFLAR inhibits 106855086 [CASP8]/106855095 [CASP8].
* The complex of VDAC1/VDAC2/VDAC3 + PPID binds SLC25A5/SLC25A4/SLC25A6.
* FASLG activates FAS.
* IFNG/106863721 [IFNA]/106865001 [IFNB] activates IFNAR1 group (IFNAR1, IFNAR2, IFNGR1, IFNGR2).
* IFNAR1 group activates JAK1/JAK2/JAK3.
* JAK1/JAK2/JAK3 activates STAT1 group (STAT1, STAT2, STAT3, STAT4, STAT6, 106858640 [STAT5B]).
* STAT1 group induces expression of EIF2AK2 and RIPK1.
* RIPK1 indirectly inhibits SLC25A5/SLC25A4/SLC25A6.
* EIF2AK2 activates RIPK1.
* USP21 activates RIPK1.
* SQSTM1 activates RIPK1.
* HSP90AA1/HSP90AB1 activates RIPK1.
* Calcium cation activates PLA2G4F group (PLA2G4F, PLA2G4A, 106848938 [PLA2G4], 106848939 [PLA2G4], 106848940 [PLA2G4], 106848941 [PLA2G4], 106848942 [PLA2G4], 106848955 [PLA2G4], 106848957 [PLA2G4], 106848958 [PLA2G4]) and CAPN11/CAPN1/CAPN2.
* MAPK8/MAPK10/MAPK9 indirectly inhibits FTH1/106864247 [FTH1].
* PARP1 activates Calcium cation.
* CAPN11/CAPN1/CAPN2 activates BID.
* BID activates BAX.
* BAX activates AIFM1.
* TLR3 activates TICAM1.
* BCL2 inhibits BAX.
* HSP90AA1/HSP90AB1 activates MLKL.
* MLKL activates PGAM5.
* PGAM5 activates DNM1L by dephosphorylation.
* H2AZ1 binds the complex of AIFM1 + PPIA.
* CHMP2A group (CHMP2A, CHMP2B, CHMP4B, CHMP4C, CHMP6, VPS4B, VPS4A, CHMP1A, CHMP1B, CHMP5, CHMP7) binds MLKL.
* MLKL activates TRPM7.

[Genes]
* GLUD1 (106854209): glutamate dehydrogenase 1, mitochondrial [K00261; EC 1.4.1.3]
* FTH1 (106854742): ferritin heavy chain [K00522; EC 1.16.3.1]
* 106864247: ferritin heavy chain A-like [K00522; EC 1.16.3.1]
* PYGL (106858960): glycogen phosphorylase, liver form [K00688; EC 2.4.1.1]
* PYGB (106862727): glycogen phosphorylase, brain form isoform X1 [K00688; EC 2.4.1.1]
* CAPN11 (106854259): calpain-11 [K01367; EC 3.4.22.52]
* CAPN1 (106863566): calpain-1 catalytic subunit [K01367; EC 3.4.22.52]
* GLUL (106852282): glutamine synthetase [K01915; EC 6.3.1.2]
* 106855972: glutamine synthetase [K01915; EC 6.3.1.2]
* BAX (106864241): apoptosis regulator BAX [K02159]
* BCL2 (106850823): apoptosis regulator Bcl-2 [K02161]
* FADD (106854799): FAS-associated death domain protein [K02373]
* RIPK1 (106850789): receptor-interacting serine/threonine-protein kinase 1 [K02861; EC 2.7.11.1]
* TNFRSF1A (106860847): tumor necrosis factor receptor superfamily member 1A [K03158]
* TRADD (106855856): tumor necrosis factor receptor type 1-associated DEATH domain protein [K03171]
* TRAF2 (106855986): TNF receptor-associated factor 2 [K03173; EC 2.3.2.27]
* PPIA (106862427): peptidyl-prolyl cis-trans isomerase A [K03767; EC 5.2.1.8]
* CAPN2 (106853912): calpain-2 catalytic subunit isoform X1 [K03853; EC 3.4.22.53]
* HSP90AA1 (106850545): heat shock protein HSP 90-alpha [K04079]
* HSP90AB1 (106854263): heat shock protein HSP 90-beta isoform X1 [K04079]
* FASLG (106852213): tumor necrosis factor ligand superfamily member 6 [K04389]
* FAS (106852662): tumor necrosis factor receptor superfamily member 6 isoform X1 [K04390]
* 106855086: caspase-8-like [K04398; EC 3.4.22.61]
* 106855095: caspase-8-like [K04398; EC 3.4.22.61]
* MAPK8 (106852620): mitogen-activated protein kinase 8 isoform X1 [K04440; EC 2.7.11.24]
* MAPK10 (106855713): mitogen-activated protein kinase 10 isoform X1 [K04440; EC 2.7.11.24]
* MAPK9 (106859575): mitogen-activated protein kinase 9 isoform X1 [K04440; EC 2.7.11.24]
* JAK2 (106854380): tyrosine-protein kinase JAK2 isoform X1 [K04447; EC 2.7.10.2]
* CAMK2G (106855332): calcium/calmodulin-dependent protein kinase type II subunit gamma isoform X1 [K04515; EC 2.7.11.17]
* CAMK2A (106859554): calcium/calmodulin-dependent protein kinase type II subunit alpha isoform X1 [K04515; EC 2.7.11.17]
* CAMK2D (106860193): calcium/calmodulin-dependent protein kinase type II delta chain isoform X1 [K04515; EC 2.7.11.17]
* CAMK2B (106862409): calcium/calmodulin-dependent protein kinase type II subunit beta [K04515; EC 2.7.11.17]
* 106862417: interleukin-1 receptor antagonist protein-like [K04519]
* IFNG (106854918): interferon gamma [K04687]
* STAT3 (106858641): signal transducer and activator of transcription 3 isoform X1 [K04692]
* TNFSF10 (106859651): tumor necrosis factor ligand superfamily member 10 [K04721]
* TNFRSF10B (106863437): LOW QUALITY PROTEIN: tumor necrosis factor receptor superfamily member 10B [K04722]
* CFLAR (106855084): CASP8 and FADD-like apoptosis regulator [K04724]
* XIAP (106859213): E3 ubiquitin-protein ligase XIAP isoform X1 [K04725; EC 2.3.2.27]
* BID (106849436): BH3-interacting domain death agonist [K04726]
* AIFM1 (106862175): apoptosis-inducing factor 1, mitochondrial [K04727; EC 1.-.-.-]
* TRPM7 (106860060): transient receptor potential cation channel subfamily M member 7 [K04982; EC 2.7.11.1]
* IFNAR1 (106861764): interferon receptor 1 [K05130]
* IFNAR2 (106861762): interferon receptor 2 [K05131]
* IFNGR1 (106854891): interferon gamma receptor 1 [K05132]
* IFNGR2 (106861742): interferon gamma receptor 2 [K05133]
* TLR3 (106861347): toll-like receptor 3 [K05401]
* 106863721: interferon alpha [K05414]
* 106865001: interferon beta [K05415]
* TICAM1 (106859681): toll-like receptor adapter molecule 1 [K05842]
* VDAC1 (106862630): voltage-dependent anion channel protein 1 [K05862]
* SLC25A5 (106859493): solute carrier family 25 (mitochondrial adenine nucleotide translocator), member 4/5/6/31 [K05863]
* SLC25A4 (106861355): solute carrier family 25 (mitochondrial adenine nucleotide translocator), member 4/5/6/31 [K05863]
* SLC25A6 (106862943): solute carrier family 25 (mitochondrial adenine nucleotide translocator), member 4/5/6/31 [K05863]
* PPID (106857532): peptidyl-prolyl cis-trans isomerase D [K05864; EC 5.2.1.8]
* 106855622: ubiquitin carboxyl-terminal hydrolase CYLD-like [K08601; EC 3.4.19.12]
* CYLD (106856964): ubiquitin carboxyl-terminal hydrolase CYLD isoform X1 [K08601; EC 3.4.19.12]
* MLKL (106855872): mixed lineage kinase domain-like protein [K08849; EC 2.7.11.1]
* TRAF5 (106853591): TNF receptor-associated factor 5 [K09849]
* TLR4 (106851398): toll-like receptor 4 [K10160]
* HMGB1 (106863023): high mobility group protein B1 [K10802]
* JAK1 (106849721): tyrosine-protein kinase JAK1 [K11217; EC 2.7.10.2]
* JAK3 (106857130): tyrosine-protein kinase JAK3 [K11218; EC 2.7.10.2]
* STAT1 (106855910): signal transducer and activator of transcription 1-alpha\/beta [K11220]
* STAT2 (106863158): signal transducer and activator of transcription 2 [K11221]
* STAT4 (106855937): signal transducer and activator of transcription 4 [K11222]
* 106858640: signal transducer and activator of transcription 5B isoform X1 [K11224]
* STAT6 (106863179): signal transducer and activator of transcription 6 [K11225]
* H2AZ1 (106852576): histone H2A.Z isoform X1 [K11251]
* TNFAIP3 (106854894): tumor necrosis factor alpha-induced protein 3 [K11859; EC 3.4.19.12]
* CHMP2A (106864100): charged multivesicular body protein 2a [K12191]
* CHMP2B (106862204): charged multivesicular body protein 2b [K12192]
* CHMP4B (106853067): charged multivesicular body protein 4b [K12194]
* CHMP6 (106859914): charged multivesicular body protein 6 [K12195]
* VPS4B (106850826): vacuolar protein sorting-associated protein 4B isoform X1 [K12196]
* VPS4A (106861281): vacuolar protein sorting-associated protein 4A [K12196]
* CHMP1A (106852035): charged multivesicular body protein 1a isoform X1 [K12197]
* CHMP1B (106860322): charged multivesicular body protein 1b [K12197]
* CHMP5 (106855661): charged multivesicular body protein 5 [K12198]
* SMPD1 (106861733): sphingomyelin phosphodiesterase [K12350; EC 3.1.4.12]
* SQSTM1 (106859588): sequestosome-1 isoform X1 [K14381]
* VDAC2 (106855345): voltage-dependent anion channel protein 2 [K15040]
* VDAC3 (106862060): voltage-dependent anion channel protein 3 [K15041]
* CHMP7 (106863434): charged multivesicular body protein 7 [K15053]
* PGAM5 (106864765): serine/threonine-protein phosphatase PGAM5, mitochondrial [K15637; EC 3.1.3.16]
* BIRC2 (106859379): baculoviral IAP repeat-containing protein 2 [K16060]
* EIF2AK2 (106853384): interferon-induced, double-stranded RNA-activated protein kinase isoform X1 [K16195; EC 2.7.11.1]
* 106848938: LOW QUALITY PROTEIN: cytosolic phospholipase A2 beta-like [K16342; EC 3.1.1.4]
* 106848939: cytosolic phospholipase A2 epsilon-like [K16342; EC 3.1.1.4]
* 106848940: cytosolic phospholipase A2 epsilon-like [K16342; EC 3.1.1.4]
* 106848941: cytosolic phospholipase A2 epsilon-like [K16342; EC 3.1.1.4]
* 106848942: cytosolic phospholipase A2 epsilon-like [K16342; EC 3.1.1.4]
* 106848955: cytosolic phospholipase A2 epsilon-like [K16342; EC 3.1.1.4]
* 106848957: cytosolic phospholipase A2 epsilon-like [K16342; EC 3.1.1.4]
* 106848958: cytosolic phospholipase A2 epsilon-like [K16342; EC 3.1.1.4]
* PLA2G4F (106848992): cytosolic phospholipase A2 zeta [K16342; EC 3.1.1.4]
* PLA2G4A (106857928): cytosolic phospholipase A2 [K16342; EC 3.1.1.4]
* DNM1L (106856330): dynamin-1-like protein isoform X1 [K17065; EC 3.6.5.5]
* SPATA2L (106852029): spermatogenesis-associated protein 2 [K17595]
* SPATA2 (106853083): spermatogenesis-associated protein 2 [K17595]
* 106860181: uncharacterized protein LOC106860181 [K17595]
* CYBB (106853526): NADPH oxidase 2 [K21421; EC 1.-.-.-]
* USP21 (106862366): ubiquitin carboxyl-terminal hydrolase 21 [K21634; EC 3.4.19.12]
* PARP1 (106853919): poly [ADP-ribose] polymerase 1 [K24070; EC 2.4.2.30]
* CHMP4C (106849848): charged multivesicular body protein 4c [K24782]
